# Amino acid metabolism > degradation > branched-chain amino acid > 3-hydroxyisobutyryl-CoA hydrolase (CHY)

Organism: Glycine max
Source: MapMan bin assignment (PLAZA 5.0)

Genes assigned to this bin (4):
LOC100170729, LOC100790810, LOC100808892, LOC100801676

Identifier: 4.2.7.4
Parent bin: Amino acid metabolism > degradation > branched-chain amino acid
